# Pyrimidine metabolism - Siccibacter colletis
KEGG pathway scol00240
Organism: Siccibacter colletis (Prokaryotes > Bacteria > Enterobacteria > Siccibacter)
Genes are placed on KEGG's reference pathway by orthology. The organism may not use every step.
Class: Metabolism > Nucleotide metabolism

[De novo pyrimidine biosynthesis, glutamine (+ PRPP) => UMP (module M00051, complete in this genome)]
1. L-Glutamine => Carbamoyl phosphate. 2 ATP + L-Glutamine + HCO3- + H2O <=> 2 ADP + Orthophosphate + L-Glutamate + Carbamoyl phosphate (R00575, EC 6.3.5.5). Catalysed by carbamoyl-phosphate synthase large subunit: carB (KFZ77_03275); carbamoyl-phosphate synthase small subunit: carA (KFZ77_03270).
2. Carbamoyl phosphate => N-Carbamoyl-L-aspartate. Carbamoyl phosphate + L-Aspartate <=> Orthophosphate + N-Carbamoyl-L-aspartate (R01397, EC 2.1.3.2). Catalysed by aspartate carbamoyltransferase catalytic subunit: pyrB (KFZ77_16895); aspartate carbamoyltransferase regulatory subunit: pyrI (KFZ77_16900).
3. N-Carbamoyl-L-aspartate <=> (S)-Dihydroorotate. (S)-Dihydroorotate + H2O <=> N-Carbamoyl-L-aspartate (R01993, EC 3.5.2.3). Catalysed by dihydroorotase: pyrC (KFZ77_07165), KFZ77_16990.
4. (S)-Dihydroorotate <=> Orotate. (S)-Dihydroorotate + Quinone <=> Orotate + Hydroquinone (R01868, EC 1.3.5.2). Catalysed by dihydroorotate dehydrogenase: pyrD (KFZ77_06740).
5. Orotate + 5-Phospho-alpha-D-ribose 1-diphosphate <=> Orotidine 5'-phosphate. Orotidine 5'-phosphate + Diphosphate <=> Orotate + 5-Phospho-alpha-D-ribose 1-diphosphate (R01870, EC 2.4.2.10). Catalysed by orotate phosphoribosyltransferase: pyrE (KFZ77_18505).
6. Orotidine 5'-phosphate => UMP. Orotidine 5'-phosphate <=> UMP + CO2 (R00965, EC 4.1.1.23). Catalysed by orotidine-5'-phosphate decarboxylase: pyrF (KFZ77_10620).

[Pyrimidine deoxyribonucleotide biosynthesis, UDP => dTTP (module M00938, complete in this genome)]
1. UDP => dUDP. dUDP + Thioredoxin disulfide + H2O <=> Thioredoxin + UDP (R02018, EC 1.17.4.1). Catalysed by ribonucleoside-diphosphate reductase alpha chain: nrdA (KFZ77_13410), nrdE (KFZ77_15090); ribonucleoside-diphosphate reductase beta chain: nrdB (KFZ77_13415), nrdF (KFZ77_15095).
2. dUDP <=> dUTP. ATP + dUDP <=> ADP + dUTP (R02331, EC 2.7.4.6). Catalysed by nucleoside-diphosphate kinase: ndk (KFZ77_14315).
3. dUTP => dUMP. dUTP + H2O <=> dUMP + Diphosphate (R02100, EC 3.6.1.23). Catalysed by dUTP diphosphatase: dut (KFZ77_18490).
4. dUMP => dTMP. dUMP + 5,10-Methylenetetrahydrofolate <=> Dihydrofolate + dTMP (R02101, EC 2.1.1.45). Catalysed by thymidylate synthase: thyA (KFZ77_15800).
5. dTMP => dTDP. ATP + dTMP <=> ADP + dTDP (R02094, EC 2.7.4.9). Catalysed by dTMP kinase: KFZ77_07350.
6. dTDP <=> dTTP. ATP + dTDP <=> ADP + dTTP (R02093, EC 2.7.4.6). Catalysed by nucleoside-diphosphate kinase: ndk.

[Pyrimidine ribonucleotide biosynthesis, UMP => UDP/UTP,CDP/CTP (module M00052, complete in this genome)]
1. UMP <=> UDP. ATP + UMP <=> ADP + UDP (R00158, EC 2.7.4.22). Catalysed by uridylate kinase: pyrH (KFZ77_03860).
2. UDP <=> UTP. ATP + UDP <=> ADP + UTP (R00156, EC 2.7.4.6). Catalysed by nucleoside-diphosphate kinase: ndk.
3. UTP => CTP. ATP + UTP + Ammonia <=> ADP + Orthophosphate + CTP (R00571, EC 6.3.4.2). Catalysed by CTP synthase: pyrG (KFZ77_15615). Alternatively: ATP + UTP + L-Glutamine + H2O <=> ADP + Orthophosphate + CTP + L-Glutamate (R00573, EC 6.3.4.2). Catalysed by CTP synthase: pyrG.
4. CTP <=> CDP. ATP + CDP <=> ADP + CTP (R00570, EC 2.7.4.6). Catalysed by nucleoside-diphosphate kinase: ndk.

[Deoxyribonucleotide biosynthesis, ADP/GDP/CDP/UDP => dATP/dGTP/dCTP/dUTP (module M00053, complete in this genome)]
1. ADP => dADP. dADP + Thioredoxin disulfide + H2O <=> Thioredoxin + ADP (R02017, EC 1.17.4.1). Catalysed by ribonucleoside-diphosphate reductase alpha chain: nrdA, nrdE; ribonucleoside-diphosphate reductase beta chain: nrdB, nrdF.
2. dADP => dATP. ATP + dADP <=> ADP + dATP (R01137, EC 2.7.4.6). Catalysed by nucleoside-diphosphate kinase: ndk.
3. New starting compound: GDP => dGDP. dGDP + Thioredoxin disulfide + H2O <=> GDP + Thioredoxin (R02019, EC 1.17.4.1). Catalysed by ribonucleoside-diphosphate reductase alpha chain: nrdA, nrdE; ribonucleoside-diphosphate reductase beta chain: nrdB, nrdF.
4. dGDP => dGTP. ATP + dGDP <=> ADP + dGTP (R01857, EC 2.7.4.6). Catalysed by nucleoside-diphosphate kinase: ndk.
5. New starting compound: CDP => dCDP. dCDP + Thioredoxin disulfide + H2O <=> Thioredoxin + CDP (R02024, EC 1.17.4.1). Catalysed by ribonucleoside-diphosphate reductase alpha chain: nrdA, nrdE; ribonucleoside-diphosphate reductase beta chain: nrdB, nrdF.
6. dCDP <=> dCTP. ATP + dCDP <=> ADP + dCTP (R02326, EC 2.7.4.6). Catalysed by nucleoside-diphosphate kinase: ndk.
7. New starting compound: UDP => dUDP. Reaction R02018 (nrdA, nrdE, nrdB, nrdF), as in step 1 of module M00938.
8. dUDP <=> dUTP. Reaction R02331 (ndk), as in step 2 of module M00938.

[Further reactions]
  3-Oxopropanoate => 3-Hydroxypropanoate. 3-Hydroxypropanoate + NADP+ <=> 3-Oxopropanoate + NADPH + H+ (R09289, EC 1.1.1.-). Catalysed by 3-hydroxy acid dehydrogenase / malonic semialdehyde reductase: ydfG (KFZ77_08965).
  Uracil => UMP. UMP + Diphosphate <=> Uracil + 5-Phospho-alpha-D-ribose 1-diphosphate (R00966, EC 2.4.2.9). Catalysed by uracil phosphoribosyltransferase: upp (KFZ77_14215).
  UMP => Uridine. UMP + H2O <=> Uridine + Orthophosphate (R00963, EC 3.1.3.5, 3.1.3.-). Catalysed by 5'-nucleotidase: KFZ77_05520; 5'/3'-nucleotidase: surE (KFZ77_15525); pyrimidine 5'-nucleotidase: yjjG (KFZ77_16570); 5'-nucleotidase / UDP-sugar diphosphatase: KFZ77_04865.
  Uridine => UMP. ATP + Uridine <=> ADP + UMP (R00964, EC 2.7.1.48). Catalysed by uridine kinase: udk (KFZ77_12855).
  UMP => Uracil. UMP + H2O <=> Uracil + D-Ribose 5-phosphate (R12955, EC 3.2.2.10). Catalysed by pyrimidine/purine-5'-nucleotide nucleosidase: KFZ77_15680.
  Uridine => UMP. UTP + Uridine <=> UDP + UMP (R00967). Catalysed by uridine kinase: udk.
  Uridine => UMP. GTP + Uridine <=> GDP + UMP (R00968, EC 2.7.1.48). Catalysed by uridine kinase: udk.
  Uridine => UMP. ITP + Uridine <=> IDP + UMP (R00970). Catalysed by uridine kinase: udk.
  Uridine => Uracil. Uridine + H2O <=> Uracil + D-Ribose (R01080, EC 3.2.2.3, 3.2.2.8). Catalysed by non-specific riboncleoside hydrolase: rihC (KFZ77_03260).
  Uridine <=> Uracil. Uridine + Orthophosphate <=> Uracil + alpha-D-Ribose 1-phosphate (R01876, EC 2.4.2.2, 2.4.2.3). Catalysed by uridine phosphorylase: udp (KFZ77_18825); purine/pyrimidine-nucleoside phosphorylase: ppnP (KFZ77_04365).
  Uridine => UMP. dGTP + Uridine <=> dGDP + UMP (R01880). Catalysed by uridine kinase: udk.
  Uridine => UMP. dTTP + Uridine <=> dTDP + UMP (R02097). Catalysed by uridine kinase: udk.
  Uridine => UMP. dCTP + Uridine <=> dCDP + UMP (R02327). Catalysed by uridine kinase: udk.
  Uridine => UMP. dUTP + Uridine <=> dUDP + UMP (R02332). Catalysed by uridine kinase: udk.
  dUMP => dUDP. ATP + dUMP <=> ADP + dUDP (R02098, EC 2.7.4.9). Catalysed by dTMP kinase: KFZ77_07350.
  dUMP => Deoxyuridine. dUMP + H2O <=> Deoxyuridine + Orthophosphate (R02102, EC 3.1.3.5, 3.1.3.89, 3.1.3.-). Catalysed by 5'-nucleotidase: KFZ77_05520; 5'/3'-nucleotidase: surE; 5'-deoxynucleotidase: yfbR (KFZ77_13590); pyrimidine 5'-nucleotidase: yjjG; 5'-nucleotidase / UDP-sugar diphosphatase: KFZ77_04865.
  Deoxyuridine => dUMP. ATP + Deoxyuridine <=> ADP + dUMP (R02099, EC 2.7.1.21). Catalysed by thymidine kinase: tdk (KFZ77_10840).
  Deoxyuridine <=> Uracil. Deoxyuridine + Orthophosphate <=> Uracil + 2-Deoxy-D-ribose 1-phosphate (R02484, EC 2.4.2.3, 2.4.2.4). Catalysed by uridine phosphorylase: udp; thymidine phosphorylase: deoA (KFZ77_16535).
  dTMP => Thymidine. dTMP + H2O <=> Thymidine + Orthophosphate (R01569, EC 3.1.3.5, 3.1.3.89, 3.1.3.-). Catalysed by 5'-nucleotidase: KFZ77_05520; 5'/3'-nucleotidase: surE; 5'-deoxynucleotidase: yfbR; pyrimidine 5'-nucleotidase: yjjG; 5'-nucleotidase / UDP-sugar diphosphatase: KFZ77_04865.
  Thymidine => dTMP. ATP + Thymidine <=> ADP + dTMP (R01567, EC 2.7.1.21). Catalysed by thymidine kinase: tdk.
  dTMP => Thymine. dTMP + H2O <=> Thymine + 2-Deoxy-D-ribose 1-phosphate (R12956, EC 3.2.2.10). Catalysed by pyrimidine/purine-5'-nucleotide nucleosidase: KFZ77_15680.
  Thymidine <=> Thymine + 2-Deoxy-D-ribose 1-phosphate. Thymidine + Orthophosphate <=> Thymine + 2-Deoxy-D-ribose 1-phosphate (R01570, EC 2.4.2.2, 2.4.2.4). Catalysed by thymidine phosphorylase: deoA; purine/pyrimidine-nucleoside phosphorylase: ppnP.
  dTTP => dTMP. dTTP + H2O <=> dTMP + Diphosphate (R11323, EC 3.6.1.9, 3.6.1.-). Catalysed by nucleoside triphosphate diphosphatase: mazG (KFZ77_15620); nucleoside triphosphate pyrophosphatase: maf (KFZ77_02035).
  UTP => UMP. UTP + H2O <=> UMP + Diphosphate (R00662, EC 3.6.1.9, 3.6.1.-). Catalysed by nucleoside triphosphate diphosphatase: mazG; nucleoside triphosphate pyrophosphatase: maf; UTP pyrophosphatase: KFZ77_02620.
  UTP => dUTP. UTP + Formate <=> dUTP + CO2 + H2O (R11635, EC 1.1.98.6). Catalysed by ribonucleoside-triphosphate reductase (formate): nrdD (KFZ77_16940).
  CTP => CMP. CTP + H2O <=> CMP + Diphosphate (R00515, EC 3.6.1.65, 3.6.1.9, 3.6.1.-). Catalysed by nucleoside triphosphate diphosphatase: mazG; nucleoside triphosphate pyrophosphatase: maf; (d)CTP diphosphatase: KFZ77_07815.
  CMP => Cytosine. CMP + H2O <=> Cytosine + D-Ribose 5-phosphate (R00510, EC 3.2.2.10). Catalysed by pyrimidine/purine-5'-nucleotide nucleosidase: KFZ77_15680.
  Cytosine <=> Cytidine. Cytidine + Orthophosphate <=> Cytosine + alpha-D-Ribose 1-phosphate (R02296, EC 2.4.2.2). Catalysed by purine/pyrimidine-nucleoside phosphorylase: ppnP.
  Cytidine => CMP. ATP + Cytidine <=> ADP + CMP (R00513, EC 2.7.1.48). Catalysed by uridine kinase: udk.
  CMP => Cytidine. CMP + H2O <=> Cytidine + Orthophosphate (R00511, EC 3.1.3.5, 3.1.3.-). Catalysed by 5'-nucleotidase: KFZ77_05520; 5'/3'-nucleotidase: surE; pyrimidine 5'-nucleotidase: yjjG; 5'-nucleotidase / UDP-sugar diphosphatase: KFZ77_04865.
  Cytidine => CMP. UTP + Cytidine <=> UDP + CMP (R00516). Catalysed by uridine kinase: udk.
  CMP <=> CDP. ATP + CMP <=> ADP + CDP (R00512, EC 2.7.4.25). Catalysed by CMP/dCMP kinase: cmk (KFZ77_06600).
  dCTP => dCMP. dCTP + H2O <=> dCMP + Diphosphate (R01668, EC 3.6.1.65). Catalysed by (d)CTP diphosphatase: KFZ77_07815.
  dCMP => Deoxycytidine. dCMP + H2O <=> Deoxycytidine + Orthophosphate (R01664, EC 3.1.3.5, 3.1.3.89, 3.1.3.-). Catalysed by 5'-nucleotidase: KFZ77_05520; 5'/3'-nucleotidase: surE; 5'-deoxynucleotidase: yfbR; pyrimidine 5'-nucleotidase: yjjG; 5'-nucleotidase / UDP-sugar diphosphatase: KFZ77_04865.
  dCMP <=> dCDP. ATP + dCMP <=> ADP + dCDP (R01665, EC 2.7.4.25). Catalysed by CMP/dCMP kinase: cmk.
  2'-Deoxy-5-hydroxymethylcytidine-5'-diphosphate => 2'-Deoxy-5-hydroxymethylcytidine-5'-triphosphate. 2'-Deoxy-5-hydroxymethylcytidine-5'-diphosphate + ATP <=> 2'-Deoxy-5-hydroxymethylcytidine-5'-triphosphate + ADP (R00139, EC 2.7.4.6). Catalysed by nucleoside-diphosphate kinase: ndk.
  Deoxycytidine => Deoxyuridine. Deoxycytidine + H2O <=> Deoxyuridine + Ammonia (R02485, EC 3.5.4.5). Catalysed by cytidine deaminase: cdd (KFZ77_13115).
  dCTP => dUTP. dCTP + H2O <=> dUTP + Ammonia (R02325, EC 3.5.4.13). Catalysed by dCTP deaminase: dcd (KFZ77_12850).
  Cytidine => CMP. GTP + Cytidine <=> GDP + CMP (R00517, EC 2.7.1.48). Catalysed by uridine kinase: udk.
  Cytidine => CMP. dATP + Cytidine <=> dADP + CMP (R01548). Catalysed by uridine kinase: udk.
  Cytidine => Uridine. Cytidine + H2O <=> Uridine + Ammonia (R01878, EC 3.5.4.5). Catalysed by cytidine deaminase: cdd.
  Cytidine => CMP. dGTP + Cytidine <=> dGDP + CMP (R02091). Catalysed by uridine kinase: udk.
  Cytidine => Cytosine. Cytidine + H2O <=> Cytosine + D-Ribose (R02137, EC 3.2.2.8). Catalysed by non-specific riboncleoside hydrolase: rihC.
  Cytidine => CMP. dCTP + Cytidine <=> dCDP + CMP (R02371). Catalysed by uridine kinase: udk.
  Cytidine => CMP. dUTP + Cytidine <=> dUDP + CMP (R02372). Catalysed by uridine kinase: udk.
  CTP => dCTP. CTP + Formate <=> dCTP + CO2 + H2O (R11636, EC 1.1.98.6). Catalysed by ribonucleoside-triphosphate reductase (formate): nrdD.
  2',3'-Cyclic UMP => 3'-UMP. 2',3'-Cyclic UMP + H2O <=> 3'-UMP (R03538, EC 3.1.4.16). Catalysed by 2',3'-cyclic-nucleotide 2'-phosphodiesterase / 3'-nucleotidase: KFZ77_17135.
  3'-UMP => Uridine. 3'-UMP + H2O <=> Uridine + Orthophosphate (R01877, EC 3.1.3.6). Catalysed by 2',3'-cyclic-nucleotide 2'-phosphodiesterase / 3'-nucleotidase: KFZ77_17135; 5'/3'-nucleotidase: surE.
  2',3'-Cyclic CMP => 3'-CMP. 2',3'-Cyclic CMP + H2O <=> 3'-CMP (R03929, EC 3.1.4.16). Catalysed by 2',3'-cyclic-nucleotide 2'-phosphodiesterase / 3'-nucleotidase: KFZ77_17135.
  3'-CMP => Cytidine. 3'-CMP + H2O <=> Cytidine + Orthophosphate (R02370, EC 3.1.3.6). Catalysed by 2',3'-cyclic-nucleotide 2'-phosphodiesterase / 3'-nucleotidase: KFZ77_17135; 5'/3'-nucleotidase: surE.

[Modules complete in this genome]
  De novo pyrimidine biosynthesis, glutamine (+ PRPP) => UMP (M00051)
  Pyrimidine ribonucleotide biosynthesis, UMP => UDP/UTP,CDP/CTP (M00052)
  Deoxyribonucleotide biosynthesis, ADP/GDP/CDP/UDP => dATP/dGTP/dCTP/dUTP (M00053)
  Pyrimidine deoxyribonucleotide biosynthesis, UDP => dTTP (M00938)
